Coenzyme F0 biosynthesis in Kitasatospora gansuensis

Class: Cofactor biosynthesis. Proteins placed by automatic annotation (unreviewed entries).

Member: 5-amino-6-(D-ribitylamino)uracil--L-tyrosine 4-hydroxyphenyl transferase (EC 2.5.1.147); 7,8-didemethyl-8-hydroxy-5-deazariboflavin synthase (EC 4.3.1.32). Genes: F4556_002908 (A0A7W7SBF8)
  5-amino-6-(D-ribitylamino)uracil + L-tyrosine + S-adenosyl-L-methionine = 5-amino-5-(4-hydroxybenzyl)-6-(D-ribitylimino)-5,6-dihydrouracil + 2-iminoacetate + 5'-deoxyadenosine + L-methionine + H(+) [RHEA:55200]
  5-amino-5-(4-hydroxybenzyl)-6-(D-ribitylimino)-5,6-dihydrouracil + S-adenosyl-L-methionine = 7,8-didemethyl-8-hydroxy-5-deazariboflavin + 5'-deoxyadenosine + L-methionine + NH4(+) + H(+) [RHEA:55204]
